MapMan bin: Cellular respiration > tricarboxylic acid cycle > 2-oxoglutarate dehydrogenase complex
Species: Ostreococcus lucimarinus
Database: MapMan bin assignment (Mercator4 X4, Ensembl Plants 39)
Identifier: 2.3.4
Parent bin: Cellular respiration > tricarboxylic acid cycle
Child terms with annotated genes: Cellular respiration > tricarboxylic acid cycle > 2-oxoglutarate dehydrogenase complex > E1 component (2); Cellular respiration > tricarboxylic acid cycle > 2-oxoglutarate dehydrogenase complex > E2 component (1); Cellular respiration > tricarboxylic acid cycle > 2-oxoglutarate dehydrogenase complex > E3 component (1)

Cellular respiration > tricarboxylic acid cycle > 2-oxoglutarate dehydrogenase complex > E1 component (2):
- OSTLU_19841 (hypothetical protein)
- OSTLU_49109 (predicted protein)

Cellular respiration > tricarboxylic acid cycle > 2-oxoglutarate dehydrogenase complex > E2 component (1):
DlsT

Cellular respiration > tricarboxylic acid cycle > 2-oxoglutarate dehydrogenase complex > E3 component (1):
- OSTLU_26614 (hypothetical protein)
